DSG2: predicted functional interactions
Reactome functional interaction network. Organism: Homo sapiens.

DSG2 has a predicted functional interaction (classifier score) with AXL (0.89), CDH1 (0.88), CLDN4 (0.89), CTNNA1 (0.89), CTNNB1 (0.89), PTPRU (0.89).